Pathway: Benzoate degradation - Xylophilus sp. GOD-11R
KEGG pathway xyg00362
Organism: Xylophilus sp. GOD-11R (Prokaryotes > Bacteria > Betaproteobacteria > Xylophilus)
Derived from the reference map by orthology, which does not show that the pathway is active here.
Class: Metabolism > Xenobiotics biodegradation and metabolism

Catechol ortho-cleavage, catechol => 3-oxoadipate (module M00568, partly present):
Step 1: Catechol => cis,cis-Muconate. Reaction R00817. No gene is listed for this step.
Step 2: cis,cis-Muconate <=> (S)-5-Oxo-2,5-dihydrofuran-2-acetate. Reaction R06989. No gene is listed for this step.
Step 3: (S)-5-Oxo-2,5-dihydrofuran-2-acetate <=> 2-Oxo-2,3-dihydrofuran-5-acetate (R06990, EC 5.3.3.4). Catalysed by muconolactone D-isomerase: catC (R9X41_15610).
Step 4: 2-Oxo-2,3-dihydrofuran-5-acetate => 3-Oxoadipate. 2-Oxo-2,3-dihydrofuran-5-acetate + H2O <=> 3-Oxoadipate (R02991, EC 3.1.1.24). Catalysed by 3-oxoadipate enol-lactonase: R9X41_15620.

Further reactions:
* 2-Hydroxymuconate semialdehyde => 2-Hydroxy-2,4-pentadienoate. 2-Hydroxy-2,4-pentadienoate + Formate <=> 2-Hydroxymuconate semialdehyde + H2O (R02604, EC 3.7.1.9). Catalysed by 2-hydroxymuconate-semialdehyde hydrolase: R9X41_02940.
* 2-Hydroxy-2,4-pentadienoate => 4-Hydroxy-2-oxopentanoate. 2-Hydroxy-2,4-pentadienoate + H2O <=> 4-Hydroxy-2-oxopentanoate (R02601, EC 4.2.1.80). Catalysed by 2-keto-4-pentenoate hydratase: R9X41_05060.
* 2-Hydroxymuconate <=> gamma-Oxalocrotonate (R03966, EC 5.3.2.6). Catalysed by 4-oxalocrotonate tautomerase: R9X41_00805, R9X41_06980.
* 3-Oxoadipate => 3-Oxoadipyl-CoA. Succinyl-CoA + 3-Oxoadipate <=> Succinate + 3-Oxoadipyl-CoA (R02990, EC 2.8.3.6). Catalysed by 3-oxoadipate CoA-transferase, alpha subunit: R9X41_21145; 3-oxoadipate CoA-transferase, beta subunit: R9X41_21140.
* 3-Oxoadipyl-CoA => Succinyl-CoA + Acetyl-CoA. Succinyl-CoA + Acetyl-CoA <=> CoA + 3-Oxoadipyl-CoA (R00829, EC 2.3.1.16, 2.3.1.174). Catalysed by acetyl-CoA acyltransferase: R9X41_05205, R9X41_06935; 3-oxoadipyl-CoA thiolase: pcaF (R9X41_21135), pcaF (R9X41_17360).
* 3-Carboxy-cis,cis-muconate => 2-Carboxy-2,5-dihydro-5-oxofuran-2-acetate. 2-Carboxy-2,5-dihydro-5-oxofuran-2-acetate <=> 3-Carboxy-cis,cis-muconate (R03307, EC 5.5.1.2). Catalysed by 3-carboxy-cis,cis-muconate cycloisomerase: R9X41_11635.
* 2-Carboxy-2,5-dihydro-5-oxofuran-2-acetate <=> 2-Oxo-2,3-dihydrofuran-5-acetate. 2-Carboxy-2,5-dihydro-5-oxofuran-2-acetate <=> 2-Oxo-2,3-dihydrofuran-5-acetate + CO2 (R03470, EC 4.1.1.44). Catalysed by 4-carboxymuconolactone decarboxylase: R9X41_03505, R9X41_15370, R9X41_17140, R9X41_17390.
* Parapyruvate => Pyruvate. Parapyruvate <=> 2 Pyruvate (R00008, EC 4.1.3.17). Catalysed by 4-hydroxy-4-methyl-2-oxoglutarate aldolase: ligK (R9X41_01760), R9X41_03375, R9X41_07305, R9X41_09885, R9X41_18535.
* 3-Hydroxypimeloyl-CoA => 3-Oxopimeloyl-CoA. 3-Hydroxypimeloyl-CoA + NAD+ <=> 3-Oxopimeloyl-CoA + NADH + H+ (R05305, EC 1.1.1.35). Catalysed by 3-hydroxyacyl-CoA dehydrogenase: R9X41_05200.
* 3-Oxopimeloyl-CoA => Glutaryl-CoA. 3-Oxopimeloyl-CoA + CoA <=> Glutaryl-CoA + Acetyl-CoA (R05586, EC 2.3.1.16). Catalysed by acetyl-CoA acyltransferase: R9X41_05205, R9X41_06935.
* Glutaryl-CoA => Crotonoyl-CoA. Glutaryl-CoA + Electron-transferring flavoprotein <=> Crotonoyl-CoA + Reduced electron-transferring flavoprotein + CO2 (R02488, EC 1.3.8.6). Catalysed by glutaryl-CoA dehydrogenase: R9X41_05160.
* Crotonoyl-CoA => (S)-3-Hydroxybutanoyl-CoA. (S)-3-Hydroxybutanoyl-CoA <=> Crotonoyl-CoA + H2O (R03026, EC 4.2.1.17). Catalysed by enoyl-CoA hydratase: R9X41_20815, R9X41_00475.
* (S)-3-Hydroxybutanoyl-CoA => Acetoacetyl-CoA. (S)-3-Hydroxybutanoyl-CoA + NADP+ <=> Acetoacetyl-CoA + NADPH + H+ (R01976, EC 1.1.1.157). Catalysed by 3-hydroxybutyryl-CoA dehydrogenase: R9X41_11525, R9X41_17255, R9X41_17355, R9X41_20525.
* Acetoacetyl-CoA => Acetyl-CoA. 2 Acetyl-CoA <=> CoA + Acetoacetyl-CoA (R00238, EC 2.3.1.16, 2.3.1.9). Catalysed by acetyl-CoA C-acetyltransferase: bktB (R9X41_01450), R9X41_04960, R9X41_05205, R9X41_06250, R9X41_06935.
* 4-Methoxybenzoate => 4-Hydroxybenzoate. 4-Methoxybenzoate + Reduced acceptor + Oxygen <=> 4-Hydroxybenzoate + Formaldehyde + Acceptor + H2O (R01306, EC 1.14.99.15). Catalysed by 4-methoxybenzoate monooxygenase (O-demethylating): R9X41_16735.
* (1E)-4-Oxobut-1-ene-1,2,4-tricarboxylate => 4-Carboxy-4-hydroxy-2-oxoadipate. 4-Carboxy-4-hydroxy-2-oxoadipate <=> (1E)-4-Oxobut-1-ene-1,2,4-tricarboxylate + H2O (R04478, EC 4.2.1.83). Catalysed by 4-oxalmesaconate hydratase: R9X41_01755.
* 4-Carboxy-4-hydroxy-2-oxoadipate <=> Oxaloacetate + Pyruvate (R00350, EC 4.1.3.17). Catalysed by 4-hydroxy-4-methyl-2-oxoglutarate aldolase: ligK, R9X41_03375, R9X41_07305, R9X41_09885, R9X41_18535.
